Lipids in Pontibacter chinhatensis LP51
Subsystem of EMBL GEMs Pontibacter chinhatensis LP51, a genome-scale metabolic model of Pontibacter chinhatensis LP51. It holds 6 reactions and 5 genes.
The model file names no subsystems; reactions are grouped by the subsystem or pathway that their identifiers have in BiGG, VMH, KEGG or MetaCyc, so a group may be only a fragment of its pathway.

1. Acetyl CoA C acyltransferase  decanoyl CoA (ACACT5r_1), EC 2.3.1.16
   Acetyl-CoA + Decanoyl CoA ⇌ 3-Oxododecanoyl-CoA + CoA  (cytosol)
   Genes: WP_092105395.1

2. Acetyl CoA C acyltransferase  dodecanoyl CoA (ACACT6r_1)
   Acetyl-CoA + Dodecanoyl CoA n C120CoA ⇌ 3-Oxotetradecanoyl-CoA + CoA  (cytosol)
   Genes: WP_092105395.1

3. Acyl CoA dehydrogenase  2 methylbutnoyl CoA (ACOAD20), EC 1.3.99.2
   O2 + 2 2-Methylbutanoyl-CoA → 2 H2O + 2 Trans-2-Methylbut-2-enoyl-CoA  (cytosol)
   Genes: WP_092102516.1 or WP_092105391.1

4. Acyl CoA dehydrogenase  decanoyl CoA (ACOAD4_1), EC 1.1.1, 1.3.99.3
   NAD+ + Decanoyl CoA ⇌ Trans-Dec-2-enoyl-CoA + H+ + NADH  (cytosol)
   Genes: WP_092100716.1 or WP_092102516.1

5. Acyl CoA dehydrogenase  dodecanoyl CoA (ACOAD5_1)
   NAD+ + Dodecanoyl CoA n C120CoA ⇌ H+ + NADH + Trans Dodec 2 enoyl CoA  (cytosol)
   Genes: WP_092100716.1 or WP_092102516.1

6. 3 hydroxyacyl CoA dehydrogenase (HACOADr)
   NAD+ + 3-Hydroxy-2-methylpropanoate → H+ + NADH + S Methylmalonate semialdehyde  (cytosol)
   Genes: WP_092105397.1